Pathway: oxidative stress response pathway
Species: Sus scrofa
Database: Rat Genome Database Pathway Ontology annotations
Description: Oxidative stress occurs when the redox balance between pro- and anti-oxidants is upset due to an increase in endogenous or exogenous pro-oxidant stimuli. The response triggers the upregulation of antioxidant and detoxification systems. Oxidants can also act as second messengers to trigger a variety of cellular signaling pathways.
Identifier: PW:0000378
Parent terms: is a stress response pathway
Child terms with annotated genes: nuclear factor, erythroid 2 like 2 signaling pathway (27); glutathione conjugation pathway (4); transport pathway for the elimination of drugs, endogenous or exogenous compounds and metabolites (11)
Evidence codes: ISO sequence orthology

Genes annotated directly (3):
- NQO1 (NAD(P)H quinone dehydrogenase 1): ISO PMID:12603827; ISO PMID:29091898
- HMOX1 (heme oxygenase 1): ISO PMID:29091898
- NFE2L2 (NFE2 like bZIP transcription factor 2): ISO PMID:29091898

Further genes annotated to more specific terms (40):
- KEAP1 (kelch like ECH associated protein 1)
- DPP3 (dipeptidyl peptidase 3)
- BRCA1 (BRCA1 DNA repair associated)
- ABCC3 (ATP binding cassette subfamily C member 3)
- SIAH2 (siah E3 ubiquitin protein ligase 2)
- SLC22A7 (solute carrier family 22 member 7)
- GSTA1 (glutathione S-transferase alpha 1)
- RBX1 (ring-box 1)
- ABCC2 (ATP binding cassette subfamily C member 2)
- IKBKB (inhibitor of nuclear factor kappa B kinase subunit beta)
- GSTA4 (glutathione S-transferase alpha 4)
- NCOA3 (nuclear receptor coactivator 3)
- SLCO4A1 (solute carrier organic anion transporter family member 4A1)
- ABCB4 (ATP binding cassette subfamily B member 4)
- GSK3B (glycogen synthase kinase 3 beta)
- ABCC6 (ATP binding cassette subfamily C member 6)
- LOC100739163 (glutathione S-transferase P-like)
- SQSTM1 (sequestosome 1)
- SKP1 (S-phase kinase associated protein 1)
- PALB2 (partner and localizer of BRCA2)
- ABCC10 (ATP binding cassette subfamily C member 10)
- SLC22A6 (solute carrier family 22 member 6)
- GSK3A (glycogen synthase kinase 3 alpha)
- CUL3 (cullin 3)
- CUL1 (cullin 1)
- CHD6 (chromodomain helicase DNA binding protein 6)
- PGAM5 (PGAM family member 5, mitochondrial serine/threonine protein phosphatase)
- MAFK (MAF bZIP transcription factor K)
- SLCO1C1 (solute carrier organic anion transporter family member 1C1)
- CDKN1A (cyclin dependent kinase inhibitor 1A)
- ABCC5 (ATP binding cassette subfamily C member 5)
- MAFF (MAF bZIP transcription factor F)
- BTRC (beta-transducin repeat containing E3 ubiquitin protein ligase)
- CREBBP (CREB binding protein)
- PTEN (phosphatase and tensin homolog)
- GADD45GIP1 (GADD45G interacting protein 1)
- GSTO2 (glutathione S-transferase omega 2)
- MAFG (MAF bZIP transcription factor G)
- RNF4 (ring finger protein 4)
- SLCO4C1 (solute carrier organic anion transporter family member 4C1)
